Thiamine diphosphate biosynthesis in Rhodotorula graminis WP1

Class: Cofactor biosynthesis. Proteins placed by automatic annotation (unreviewed entries).

Sub-pathway: thiamine diphosphate from thiamine
Step 1 of 1: thiamine diphosphokinase (EC 2.7.6.2). Genes: RHOBADRAFT_50755 (A0A194SCD6)
  thiamine + ATP = thiamine diphosphate + AMP + H(+) [RHEA:11576]

Sub-pathway: thiamine phosphate from 4-amino-2-methyl-5-diphosphomethylpyrimidine and 4-methyl-5-(2-phosphoethyl)-thiazole
Step 1 of 1: thiamine phosphate synthase (EC 2.5.1.3); hydroxyethylthiazole kinase (EC 2.7.1.50). Genes: RHOBADRAFT_15851 (A0A194S1W6)
  4-methyl-5-(2-phosphooxyethyl)-thiazole + 4-amino-2-methyl-5-(diphosphooxymethyl)pyrimidine + H(+) = thiamine phosphate + diphosphate [RHEA:22328]
  2-[(2R,5Z)-2-carboxy-4-methylthiazol-5(2H)-ylidene]ethyl phosphate + 4-amino-2-methyl-5-(diphosphooxymethyl)pyrimidine + 2 H(+) = thiamine phosphate + CO2 + diphosphate [RHEA:47844]
  2-(2-carboxy-4-methylthiazol-5-yl)ethyl phosphate + 4-amino-2-methyl-5-(diphosphooxymethyl)pyrimidine + 2 H(+) = thiamine phosphate + CO2 + diphosphate [RHEA:47848]
  5-(2-hydroxyethyl)-4-methylthiazole + ATP = 4-methyl-5-(2-phosphooxyethyl)-thiazole + ADP + H(+) [RHEA:24212]

Not placed at a step:
Member. Genes: RHOBADRAFT_17300 (A0A0P9EIF0)
  N(6)-(pyridoxal phosphate)-L-lysyl-[4-amino-5-hydroxymethyl-2-methylpyrimidine phosphate synthase] + L-histidyl-[4-amino-5-hydroxymethyl-2-methylpyrimidine phosphate synthase] + 2 Fe(3+) + 4 H2O = L-lysyl-[4-amino-5-hydroxymethyl-2-methylpyrimidine phosphate synthase] + (2S)-2-amino-5-hydroxy-4-oxopentanoyl-[4-amino-5-hydroxymethyl-2-methylpyrimidine phosphate synthase] + 4-amino-2-methyl-5-(phosphooxymethyl)pyrimidine + 3-oxopropanoate + 2 Fe(2+) + 2 H(+) [RHEA:65756]
